GMP biosynthesis in Aspergillus glaucus CBS 516.65

Class: Purine metabolism. Proteins placed by automatic annotation (unreviewed entries).

Sub-pathway: GMP from XMP (L-Gln route)
Step 1 of 1: GMP synthase (glutamine-hydrolyzing) (EC 6.3.5.2). Genes: ASPGLDRAFT_177343 (A0A1L9VC38)
  XMP + L-glutamine + ATP + H2O = GMP + L-glutamate + AMP + diphosphate + 2 H(+) [RHEA:11680]
